Metabolic network rhea_STRCO of Streptomyces coelicolor (strain ATCC BAA-471 / A3(2) / M145): one group of reactions.

- superoxide dismutase: 2 superoxide + 2 H(+) <=> H2O2 + O2 [generic compartment 1]. Genes: SC8E4A.03 or 2SC7G11.16c

Group: Oxidoreductases: acting on superoxide as acceptor (EC 1.15)
